# Clade-specific metabolism > Brassicaceae > glucosinolate biosynthesis > aliphatic core structure > oligohomomethionine N-hydroxylase

Organism: Arabidopsis thaliana
Source: MapMan bin assignment (PLAZA 5.0)

Genes assigned to this bin (2):
- CYP79F1 (cytochrome p450 79f1)
- CYP79F2 (cytochrome P450, family 79, subfamily F, polypeptide 2)

Identifier: 30.1.1.5.1
Parent bin: Clade-specific metabolism > Brassicaceae > glucosinolate biosynthesis > aliphatic core structure
